# Protein biosynthesis > cytosolic ribosome > large subunit (LSU) > LSU proteome component > RPL7 component

Organism: Arabidopsis thaliana
Source: MapMan bin assignment (Mercator4 X4, Ensembl Plants 39)

Genes assigned to this bin (4):
AT3G13580, AT2G44120, AT1G80750, AT2G01250

Identifier: 17.1.1.1.5
Parent bin: Protein biosynthesis > cytosolic ribosome > large subunit (LSU) > LSU proteome component
